Fe-Mo cofactor biosynthesis in Roseofilum reptotaenium AO1-A

Class: Cofactor biosynthesis. Proteins placed by automatic annotation (unreviewed entries).

Other members. Genes: BI308_16985 (A0A1L9QNY4), BI308_13840 (A0A1L9QQI6), BI308_13830 (A0A1L9QQQ7), BI308_09715 (A0A1L9QT01)
